LPS lipid A biosynthesis in Edaphosphingomonas laterariae

Class: Bacterial outer membrane biogenesis. Proteins placed by automatic annotation (unreviewed entries).

Member: UDP-N-acetylglucosamine diphosphorylase (EC 2.7.7.23); glucosamine-1-phosphate N-acetyltransferase (EC 2.3.1.157). Genes: glmU (SAMN06295912_101155, A0A239BI83)
  N-acetyl-alpha-D-glucosamine 1-phosphate + UTP + H(+) = UDP-N-acetyl-alpha-D-glucosamine + diphosphate [RHEA:13509]
  alpha-D-glucosamine 1-phosphate + acetyl-CoA = N-acetyl-alpha-D-glucosamine 1-phosphate + CoA + H(+) [RHEA:13725]
